External stimuli response
Trifolium pratense, MapMan bin assignment (PLAZA 5.0)

Identifier: 26
Child terms with annotated genes: External stimuli response > light (53); External stimuli response > symbiont (44); External stimuli response > virus (19); External stimuli response > multi-stress (2); External stimuli response > carbon dioxide (6); External stimuli response > gravity (15); External stimuli response > temperature (22); External stimuli response > drought (6); External stimuli response > salinity (12); External stimuli response > toxic compounds (28); External stimuli response > damage (8); External stimuli response > pathogen (253)

External stimuli response > light (53):
- TPR.G12382
- TPR.G2972
- TPR.G6026
- TPR.G29162
- TPR.G17028
- TPR.G34930
- TPR.G23768
- TPR.G26734
- TPR.G7544
- TPR.G8486
- TPR.G9303
- TPR.G40216
- TPR.G38971
- TPR.G14747
- TPR.G9640
- TPR.G6705
- TPR.G33573
- TPR.G16459
- TPR.G14903
- TPR.G13765
- TPR.G25169
- TPR.G13081
- TPR.G37132
- TPR.G6124
- TPR.G1723
- TPR.G29767
- TPR.G20573
- TPR.G19241
- TPR.G37360
- TPR.G13753
- TPR.G707
- TPR.G2708
- TPR.G19528
- TPR.G38452
- TPR.G1091
- TPR.G12367
- TPR.G15174
- TPR.G4765
- TPR.G21589
- TPR.G1653
- TPR.G11529
- TPR.G34894
- TPR.G27089
- TPR.G28075
- TPR.G12755
- TPR.G8944
- TPR.G5129
- TPR.G26252
- TPR.G30116
- TPR.G34901
- TPR.G25638
- TPR.G13900
- TPR.G38217

External stimuli response > symbiont (44):
- TPR.G13398
- TPR.G14022
- TPR.G1467
- TPR.G17266
- TPR.G17565
- TPR.G18624
- TPR.G19127
- TPR.G19309
- TPR.G19873
- TPR.G2132
- TPR.G23456
- TPR.G24017
- TPR.G24394
- TPR.G25025
- TPR.G25436
- TPR.G25557
- TPR.G26211
- TPR.G26977
- TPR.G27259
- TPR.G2801
- TPR.G29873
- TPR.G31714
- TPR.G33007
- TPR.G34062
- TPR.G34212
- TPR.G34476
- TPR.G34482
- TPR.G34500
- TPR.G36646
- TPR.G37010
- TPR.G37546
- TPR.G38089
- TPR.G4061
- TPR.G4255
- TPR.G4488
- TPR.G4875
- TPR.G5915
- TPR.G6602
- TPR.G8150
- TPR.G8507
- TPR.G8575
- TPR.G9146
- TPR.G9400
- TPR.G9931

External stimuli response > virus (19):
TPR.G26611 TPR.G26622 TPR.G8272 TPR.G32704 TPR.G39109 TPR.G21853 TPR.G12352 TPR.G31886 TPR.G28842 TPR.G35850 TPR.G7635 TPR.G8274 TPR.G7269 TPR.G34764 TPR.G37741 TPR.G23978 TPR.G12142 TPR.G29754 TPR.G37025

External stimuli response > multi-stress (2):
TPR.G13834, TPR.G9632

External stimuli response > carbon dioxide (6):
TPR.G37119, TPR.G19576, TPR.G37458, TPR.G2293, TPR.G16277, TPR.G11142

External stimuli response > gravity (15):
TPR.G2957, TPR.G3168, TPR.G26170, TPR.G16733, TPR.G34859, TPR.G10137, TPR.G8908, TPR.G8576, TPR.G36702, TPR.G4943, TPR.G15269, TPR.G12475, TPR.G13503, TPR.G24214, TPR.G6555

External stimuli response > temperature (22):
TPR.G10347 TPR.G13753 TPR.G16467 TPR.G17402 TPR.G17462 TPR.G19916 TPR.G2025 TPR.G21581 TPR.G22138 TPR.G23991 TPR.G25067 TPR.G25071 TPR.G25075 TPR.G25079 TPR.G25359 TPR.G26225 TPR.G28568 TPR.G3148 TPR.G33426 TPR.G33461 TPR.G8088 TPR.G9839

External stimuli response > drought (6):
TPR.G12431 TPR.G2782 TPR.G30953 TPR.G30955 TPR.G30956 TPR.G39898

External stimuli response > salinity (12):
- TPR.G11847
- TPR.G13036
- TPR.G14048
- TPR.G19380
- TPR.G26487
- TPR.G27051
- TPR.G27466
- TPR.G30896
- TPR.G30928
- TPR.G3482
- TPR.G7918
- TPR.G9581

External stimuli response > toxic compounds (28):
- TPR.G10405
- TPR.G14223
- TPR.G15010
- TPR.G15158
- TPR.G15292
- TPR.G19479
- TPR.G20809
- TPR.G21470
- TPR.G23304
- TPR.G25142
- TPR.G26233
- TPR.G29157
- TPR.G30399
- TPR.G31335
- TPR.G31338
- TPR.G31341
- TPR.G32820
- TPR.G35848
- TPR.G39536
- TPR.G5610
- TPR.G5642
- TPR.G8346
- TPR.G9193
- TPR.G9206
- TPR.G9275
- TPR.G9278
- TPR.G9285
- TPR.G9387

External stimuli response > damage (8):
TPR.G31787, TPR.G40723, TPR.G29909, TPR.G3503, TPR.G30571, TPR.G23727, TPR.G16190, TPR.G37759

External stimuli response > pathogen (253):
TPR.G10166, TPR.G25388, TPR.G35472, TPR.G34625, TPR.G38489, TPR.G1507, TPR.G2918, TPR.G28060, TPR.G23143, TPR.G26721, TPR.G35844, TPR.G25922, TPR.G19002, TPR.G18645, TPR.G16154, TPR.G36976, TPR.G7770, TPR.G9374, TPR.G18668, TPR.G27250, TPR.G1671, TPR.G20579, TPR.G11341, TPR.G30640, TPR.G31150,
TPR.G31829, TPR.G39562, TPR.G32685, TPR.G2720, TPR.G35838, TPR.G18305, TPR.G26739, TPR.G35357, TPR.G21181, TPR.G23148, TPR.G2016, TPR.G25716, TPR.G29039, TPR.G30599, TPR.G17902, TPR.G1150, TPR.G21688, TPR.G16312, TPR.G30606, TPR.G20787, TPR.G11364, TPR.G18459, TPR.G16434, TPR.G23793, TPR.G37403,
TPR.G9842, TPR.G23146, TPR.G14468, TPR.G17894, TPR.G11353, TPR.G12360, TPR.G6261, TPR.G21162, TPR.G15582, TPR.G1622, TPR.G4302, TPR.G1208, TPR.G22253, TPR.G5582, TPR.G6566, TPR.G5635, TPR.G15589, TPR.G21871, TPR.G8899, TPR.G19028, TPR.G5234, TPR.G21428, TPR.G37726, TPR.G16452, TPR.G5293,
TPR.G30328, TPR.G23788, TPR.G13133, TPR.G20187, TPR.G12572, TPR.G19991, TPR.G31904, TPR.G30616, TPR.G4259, TPR.G19666, TPR.G18796, TPR.G11190, TPR.G32499, TPR.G14464, TPR.G1669, TPR.G4892, TPR.G29560, TPR.G29118, TPR.G17112, TPR.G30274, TPR.G3745, TPR.G15056, TPR.G19261, TPR.G13619, TPR.G5269,
TPR.G1688, TPR.G22255, TPR.G31243, TPR.G13605, TPR.G18793, TPR.G10160, TPR.G1228, TPR.G23785, TPR.G36793, TPR.G25384, TPR.G24799, TPR.G30277, TPR.G13611, TPR.G24598, TPR.G31908, TPR.G35457, TPR.G11383, TPR.G22260, TPR.G22257, TPR.G19257, TPR.G19025, TPR.G35456, TPR.G24597, TPR.G36815, TPR.G36996,
TPR.G2743, TPR.G6207, TPR.G13174, TPR.G31740, TPR.G24684, TPR.G37569, TPR.G20786, TPR.G22186, TPR.G29340, TPR.G4416, TPR.G5187, TPR.G30224, TPR.G1716, TPR.G11184, TPR.G30444, TPR.G7878, TPR.G12164, TPR.G13706, TPR.G26743, TPR.G26107, TPR.G23816, TPR.G18433, TPR.G5248, TPR.G31911, TPR.G8953,
TPR.G12429, TPR.G7397, TPR.G4545, TPR.G1204, TPR.G32512, TPR.G39605, TPR.G39854, TPR.G2916, TPR.G10817, TPR.G25387, TPR.G4346, TPR.G32481, TPR.G10170, TPR.G4788, TPR.G36444, TPR.G32486, TPR.G9355, TPR.G8834, TPR.G30604, TPR.G10163, TPR.G23508, TPR.G30230, TPR.G18333, TPR.G19837, TPR.G30540,
TPR.G5640, TPR.G39762, TPR.G7879, TPR.G35882, TPR.G35477, TPR.G30783, TPR.G23150, TPR.G34723, TPR.G22252, TPR.G30610, TPR.G30323, TPR.G21924, TPR.G19645, TPR.G2752, TPR.G32681, TPR.G27173, TPR.G4325, TPR.G19792, TPR.G13696, TPR.G1185, TPR.G16448, TPR.G4315, TPR.G26008, TPR.G31470, TPR.G31458,
TPR.G27685, TPR.G37429, TPR.G35481, TPR.G2237, TPR.G22516, TPR.G18940, TPR.G10546, TPR.G34990, TPR.G38356, TPR.G10153, TPR.G5634, TPR.G35356, TPR.G17116, TPR.G22259, TPR.G2732, TPR.G6437, TPR.G35127, TPR.G1230, TPR.G3190, TPR.G14463, TPR.G30611, TPR.G36121, TPR.G10154, TPR.G18662, TPR.G12848,
TPR.G2768, TPR.G27683, TPR.G19992, TPR.G2271, TPR.G29041, TPR.G15366, TPR.G36434, TPR.G36376, TPR.G17881, TPR.G19419, TPR.G31910, TPR.G23837, TPR.G33711, TPR.G37351, TPR.G10371, TPR.G13374, TPR.G34320, TPR.G16261, TPR.G23238, TPR.G1212, TPR.G31912, TPR.G11806, TPR.G12332, TPR.G4272, TPR.G13273,
TPR.G19794, TPR.G5624, TPR.G1171
